Organism: Malaciobacter pacificus. Proteins placed by automatic annotation (unreviewed entries).

Sub-pathway: sirohydrochlorin from precorrin-2
Step 1 of 1: precorrin-2 dehydrogenase (EC 1.3.1.76). Genes: APAC_0354 (A0A5C2H8H0)
  precorrin-2 + NAD(+) = sirohydrochlorin + NADH + 2 H(+) [RHEA:15613]

Not placed at a step:
Other members. Genes: cysG (APAC_0355, A0A5C2H3G9)

Pathway: siroheme biosynthesis (porphyrin-containing compound metabolism) in Malaciobacter pacificus.
